C4 photosynthetic carbon assimilation cycle, NADP-ME type

Organism: Citrus sinensis
Source: SweetorangeCyc enzyme list, placed on PMN pathways by enzyme name (computationally predicted pathway/genome database)

Identifier: PWY-241
Synonyms: PCA cycle; C4 photosynthesis
Pathway class: Photosynthesis
Expected taxonomic range: Embryophyta
Evidence in the reference record: computational

Summary (from the reference record of this pathway):
RUBISCO (ribulose bisphosphate carboxylase/oxygenase) has both carboxylase (photosynthetic CO2 fixation) and oxygenase (photorespiration) activity. The carboxylase activity requires high CO2/O2 ratio to fix CO2, whereas the oxygenase activity acts at a decreased CO2/O2 ratio. At the time of RUBISCO's first evolution, atmospheric CO2 concentration was very high and favored carboxylase activity. However, later in evolution, atmospheric O2 began to rise and RUBISCO oxygenase activity increased while carboxylase activity decreased. At current CO2 levels, photorespiration can reduce photosynthesis by more than 40%. C4 plants have evolved to response to lowered CO2 level. The C4 photosynthetic carbon assimilation cycle transports CO2 from mesophyll cells to bundle sheath cells via C4 acids and generates a much higher concentration of CO2 in the bundle sheath cells. The result is a suppression of photorespiration and the maximization of photosynthesis. There are three variations of the C4 photosynthetic carbon assimilation cycle. Here the presented one is the so-called NADP-ME (NADP-malic enzyme) variant, found in major C4 crops such as maize, sorghum, and sugar cane.

Steps:
1. pyruvate + phosphate + ATP <=> H+ + phosphoenolpyruvate + AMP + diphosphate (EC 2.7.9.1; PYRUVATEORTHOPHOSPHATE-DIKINASE-RXN)
   enzyme: pyruvate phosphate dikinase, encoded by ORANGE1.1G039683M.G
   follows step 6, 5
2. phosphoenolpyruvate + hydrogen carbonate => phosphate + oxaloacetate (EC 4.1.1.31; PEPCARBOX-RXN)
   enzyme: phosphoenolpyruvate carboxylase, encoded by ORANGE1.1G002089M.G, ORANGE1.1G002112M.G, ORANGE1.1G001537M.G
3. H+ + NADPH + oxaloacetate <=> (S)-malate + NADP+ (EC 1.1.1.82; MALATE-DEHYDROGENASE-NADP+-RXN)
   enzyme: malate dehydrogenase (NADP), encoded by ORANGE1.1G007112M.G, ORANGE1.1G013466M.G, ORANGE1.1G007703M.G, ORANGE1.1G006454M.G
4. (S)-malate => (S)-malate [out] (TRANS-RXN-374)
   no enzyme is linked to this step in the database
5. (S)-malate + NADP+ => pyruvate + CO2 + NADPH (EC 1.1.1.40; MALIC-NADP-RXN)
   enzyme: malate dehydrogenase, encoded by ORANGE1.1G016424M.G, ORANGE1.1G018265M.G, ORANGE1.1G017740M.G, ORANGE1.1G007112M.G, ORANGE1.1G018314M.G, ORANGE1.1G015131M.G, ORANGE1.1G022546M.G, ORANGE1.1G013466M.G, ORANGE1.1G007703M.G, ORANGE1.1G006454M.G, ORANGE1.1G020022M.G
   follows step 3
6. pyruvate [in] => pyruvate [out] (TRANS-RXN0-570; location: inner membrane (sensu Gram-negative Bacteria))
   no enzyme is linked to this step in the database
7. hydrogen carbonate + H+ <=> CO2 + H2O (EC 4.2.1.1; RXN0-5224)
   enzyme: carbonic anhydrase, encoded by ORANGE1.1G025618M.G, ORANGE1.1G023589M.G, ORANGE1.1G020134M.G, ORANGE1.1G038655M.G, ORANGE1.1G046862M.G, ORANGE1.1G039445M.G, ORANGE1.1G021901M.G, ORANGE1.1G044649M.G, ORANGE1.1G045791M.G, ORANGE1.1G019915M.G

Genes (25): ORANGE1.1G039683M.G, ORANGE1.1G002089M.G, ORANGE1.1G002112M.G, ORANGE1.1G001537M.G, ORANGE1.1G007112M.G, ORANGE1.1G013466M.G, ORANGE1.1G007703M.G, ORANGE1.1G006454M.G, ORANGE1.1G016424M.G, ORANGE1.1G018265M.G, ORANGE1.1G017740M.G, ORANGE1.1G018314M.G, ORANGE1.1G015131M.G, ORANGE1.1G022546M.G, ORANGE1.1G020022M.G, ORANGE1.1G025618M.G, ORANGE1.1G023589M.G, ORANGE1.1G020134M.G, ORANGE1.1G038655M.G, ORANGE1.1G046862M.G, ORANGE1.1G039445M.G, ORANGE1.1G021901M.G, ORANGE1.1G044649M.G, ORANGE1.1G045791M.G, ORANGE1.1G019915M.G
